A KEGG organism pathway
Organism: Kribbella sp. CA-293567 (Prokaryotes > Bacteria > Actinomycetota > Kribbella)
Genes are placed on KEGG's reference pathway by orthology. The organism may not use every step.
Only part of this genome's gene assignments is listed here.

Reactions:
  15-cis-Phytoene => all-trans-Phytofluene. 15-cis-Phytoene + Acceptor <=> all-trans-Phytofluene + Reduced acceptor (R09692, EC 1.3.99.28, 1.3.99.29, 1.3.99.31). Catalysed by phytoene desaturase: crtI (OX958_16305).
  all-trans-Phytofluene => all-trans-zeta-Carotene. all-trans-Phytofluene + Acceptor <=> all-trans-zeta-Carotene + Reduced acceptor (R04787, EC 1.3.99.28, 1.3.99.29, 1.3.99.31). Catalysed by phytoene desaturase: crtI.
  all-trans-zeta-Carotene => all-trans-Neurosporene. all-trans-zeta-Carotene + Reduced acceptor + Oxygen <=> all-trans-Neurosporene + 2 H2O + Acceptor (R04798, EC 1.3.99.26, 1.3.99.28, 1.3.99.31). Catalysed by phytoene desaturase: crtI.
  all-trans-Neurosporene => Lycopene. all-trans-Neurosporene + Reduced acceptor + Oxygen <=> Lycopene + Acceptor + 2 H2O (R04800, EC 1.3.99.26, 1.3.99.31). Catalysed by phytoene desaturase: crtI.

Name of this pathway: Carotenoid biosynthesis - Kribbella sp. CA-293567
KEGG pathway kri00906
Class: Metabolism > Metabolism of terpenoids and polyketides
